One subsystem of EMBL GEMs Leisingera daeponensis DSM 23529, a genome-scale metabolic model of Leisingera daeponensis DSM 23529: 3 reactions and 6 genes.
The model file names no subsystems; reactions are grouped by the subsystem or pathway that their identifiers have in BiGG, VMH, KEGG or MetaCyc, so a group may be only a fragment of its pathway.

reaction | equation | compartment | EC | gene rule | PMID
Pyruvate carboxylase | ATP + Bicarbonate + Pyruvate => ADP + H+ + Oxaloacetate + Phosphate | cytosol | 6.4.1.1 | WP_027243539.1 or WP_027245584.1 | -
Pyruvate dehydrogenase (dihydrolipoamide dehydrogenase) reversible | Nicotinamide adenine dinucleotide + Dihydrolipoamide => H+ + Nicotinamide adenine dinucleotide - reduced + Lipoamide | cytosol | 1.8.1.4 | WP_008556138.1 or WP_027244600.1 or WP_027244880.1 | -
Oxoglutarate dehydrogenase (lipoamide) | 2-Oxoglutarate + H+ + Lipoamide <=> CO2 + S Succinyldihydrolipoamide | cytosol | 1.2.4.2 | WP_027244595.1 | -

Genes: WP_027244595.1, WP_027243539.1, WP_027245584.1, WP_008556138.1, WP_027244600.1, WP_027244880.1

Subsystem: TCA cycle